Organism: Trifolium pratense
Source: MapMan bin assignment (PLAZA 5.0)

Genes assigned to this bin (1):
- TPR.G28231

MapMan bin: Protein modification > targeting peptide maturation > endomembrane system > gamma secretase complex > component PEN2
Identifier: 18.11.1.5.3
Parent bin: Protein modification > targeting peptide maturation > endomembrane system > gamma secretase complex
